Organism: Haematospirillum jordaniae. Proteins placed by automatic annotation (unreviewed entries).

Sub-pathway: (R)-pantoate from 3-methyl-2-oxobutanoate
Step 1 of 2: 3-methyl-2-oxobutanoate hydroxymethyltransferase (EC 2.1.2.11). Genes: panB (AY555_05265, A0A143DEH3)
  (6R)-5,10-methylene-5,6,7,8-tetrahydrofolate + 3-methyl-2-oxobutanoate + H2O = 2-dehydropantoate + (6S)-5,6,7,8-tetrahydrofolate [RHEA:11824]

Sub-pathway: (R)-pantothenate from (R)-pantoate and beta-alanine
Step 1 of 1: pantoate--beta-alanine ligase (AMP-forming) (EC 6.3.2.1). Genes: panC (AY555_05270, A0A143DD70)
  (R)-pantoate + beta-alanine + ATP = (R)-pantothenate + AMP + diphosphate + H(+) [RHEA:10912]

Pathway: (R)-pantothenate biosynthesis (cofactor biosynthesis) in Haematospirillum jordaniae.
